L-cysteine biosynthesis in Pseudarthrobacter chlorophenolicus A6

Class: Amino-acid biosynthesis. Proteins placed by automatic annotation (unreviewed entries).

Sub-pathway: L-cysteine from L-homocysteine and L-serine
Step 1 of 2: cystathionine beta-synthase (EC 4.2.1.22). Genes: Achl_2762 (B8HD81)
  L-homocysteine + L-serine = L,L-cystathionine + H2O [RHEA:10112]
